Organism: Ananas comosus
Source: MapMan bin assignment (PLAZA 5.0)

Genes assigned to this bin (2):
- LOC109719871 (cinnamoyl-CoA reductase 1-like)
- LOC109706538 (cinnamoyl-CoA reductase 1-like)

MapMan bin: Cell wall organisation > lignin > monolignol biosynthesis > cinnamoyl-CoA reductase (CCR)
Identifier: 21.6.1.5
Parent bin: Cell wall organisation > lignin > monolignol biosynthesis
